A KEGG organism pathway
Organism: Fulvia fulva (Eukaryotes > Fungi > Ascomycetes > Dothideomycetes)
The steps and any description are KEGG's general ones. This genome's genes are matched to them by orthology.

## Genes
* CLAFUR5_00411: ATP-dependent DNA helicase srs2 [K03657; EC 5.6.2.4]
* CLAFUR5_07092: E3 ubiquitin-protein ligase RBX1 [K03868; EC 2.3.2.32]
* CLAFUR5_02513: Cullin-4B [K10609]
* CLAFUR5_11465: DNA damage-binding protein 1A [K10610]
* CLAFUR5_08356: DNA repair protein rhp42 [K10838]
* CLAFUR5_00089: DNA repair protein rhp41 [K10838]
* CLAFUR5_03313: UV excision repair protein rhp23 [K10839]
* CLAFUR5_08562: uncharacterized protein [K10839]
* CLAFUR5_12339: DNA excision repair protein ckn1 [K10570]
* CLAFUR5_10446: DNA repair protein rhp26 [K10841]
* CLAFUR5_04361: DNA-directed RNA polymerase II subunit RPB1 [K03006; EC 2.7.7.6]
* CLAFUR5_11724: DNA-directed RNA polymerase II subunit RPB2 [K03010; EC 2.7.7.6]
* CLAFUR5_02210: DNA-directed RNA polymerase II subunit RPB3 [K03011]
* CLAFUR5_00590: DNA-directed RNA polymerase II subunit rpb4 [K03012]
* CLAFUR5_08934: DNA-directed RNA polymerases I, II, and III subunit RPABC1 [K03013]
* CLAFUR5_01178: DNA-directed RNA polymerases I, II, and III subunit RPABC2 [K03014]
* CLAFUR5_00790: DNA-directed RNA polymerase II subunit rpb7 [K03015]
* CLAFUR5_11549: DNA-directed RNA polymerases I, II, and III subunit RPABC3 [K03016]
* CLAFUR5_06043: DNA-directed RNA polymerase II subunit RPB9 [K03017]
* CLAFUR5_07201: DNA-directed RNA polymerase subunit N [K03007]
* CLAFUR5_10088: DNA-directed RNA polymerases I, II, and III subunit RPABC5 [K03007]
* CLAFUR5_01276: DNA-directed RNA polymerases II, IV and V subunit 12 [K03009]
* CLAFUR5_04988: DNA-directed RNA polymerase II subunit RPB11 [K03008]
* CLAFUR5_04836: Serine/threonine-protein kinase crk1 [K02202; EC 2.7.11.22, 2.7.11.23]
* CLAFUR5_00721: RNA polymerase II transcription factor B subunit 3 [K10842]
* CLAFUR5_07281: Cyclin CCL1 [K06634]
* CLAFUR5_07500: General transcription and DNA repair factor IIH helicase subunit XPB [K10843; EC 5.6.2.4]
* CLAFUR5_09291: General transcription and DNA repair factor IIH helicase subunit XPD [K10844; EC 5.6.2.3]
* CLAFUR5_04141: General transcription and DNA repair factor IIH subunit TFB5 [K10845]
* CLAFUR5_06520: General transcription and DNA repair factor IIH subunit tcf-29 [K03141]
* CLAFUR5_03283: General transcription and DNA repair factor IIH subunit ssl1 [K03142]
* CLAFUR5_11527: General transcription and DNA repair factor IIH subunit tfb4 [K03143]
* CLAFUR5_10007: General transcription and DNA repair factor IIH subunit TFB2 [K03144]
* CLAFUR5_01615: DNA repair protein rad13 [K10846]
* CLAFUR5_06914: DNA repair protein RAD14 [K10847]
* CLAFUR5_09807: Replication factor A protein 1 [K07466]
* CLAFUR5_11041: Replication factor A protein 2 [K10739]
* CLAFUR5_02807: Replication factor A protein 3 [K10740]
* CLAFUR5_01952: DNA repair protein rad16 [K10848; EC 3.1.-.-]
* CLAFUR5_00653: Mating-type switching protein swi10 [K10849]
* CLAFUR5_03510: DNA polymerase delta catalytic subunit [K02327; EC 2.7.7.7]
* CLAFUR5_10931: DNA polymerase delta subunit 4 [K03505]
* CLAFUR5_12615: DNA polymerase epsilon catalytic subunit A [K02324; EC 2.7.7.7]
* CLAFUR5_09219: DNA polymerase epsilon subunit B [K02325; EC 2.7.7.7]
* CLAFUR5_08152: Proliferating cell nuclear antigen [K04802]
* CLAFUR5_00600: Replication factor C subunit 1 [K10754]
* CLAFUR5_03647: Replication factor C subunit 4 [K10755]
* CLAFUR5_07906: Replication factor C subunit 2 [K10755]
* CLAFUR5_02060: Replication factor C subunit 5 [K10756]
* CLAFUR5_06648: Replication factor C subunit 3 [K10756]
* CLAFUR5_00223: DNA ligase 1 [K10747; EC 6.5.1.1, 6.5.1.6, 6.5.1.7]

Name of this pathway: Nucleotide excision repair - Fulvia fulva
KEGG pathway ffu03420
Class: Genetic Information Processing > Replication and repair
